# Biotin metabolism - Acidithiobacillus ferridurans
KEGG pathway afj00780
Organism: Acidithiobacillus ferridurans (Prokaryotes > Bacteria > other Pseudomonadota > Acidithiobacillus)
Genes are placed on KEGG's reference pathway by orthology. The organism may not use every step.
Class: Metabolism > Metabolism of cofactors and vitamins

Pimeloyl-ACP biosynthesis, BioC-BioH pathway, malonyl-ACP => pimeloyl-ACP (module M00572, complete in this genome)
1) Malonyl-[acyl-carrier protein] => Malonyl-[acp] methyl ester. S-Adenosyl-L-methionine + Malonyl-[acyl-carrier protein] <=> S-Adenosyl-L-homocysteine + Malonyl-[acp] methyl ester (R09543, EC 2.1.1.197). Catalysed by malonyl-CoA O-methyltransferase: AFERRID_11650.
2) Malonyl-[acp] methyl ester => 3-Ketoglutaryl-[acp] methyl ester. Malonyl-[acp] methyl ester + Malonyl-[acyl-carrier protein] <=> 3-Ketoglutaryl-[acp] methyl ester + CO2 + Acyl-carrier protein (R10115, EC 2.3.1.179, 2.3.1.41). Catalysed by 3-oxoacyl-[acyl-carrier-protein] synthase I: AFERRID_20330; 3-oxoacyl-[acyl-carrier-protein] synthase II: AFERRID_28790.
3) 3-Ketoglutaryl-[acp] methyl ester => 3-Hydroxyglutaryl-[acp] methyl ester. 3-Ketoglutaryl-[acp] methyl ester + NADPH + H+ <=> 3-Hydroxyglutaryl-[acp] methyl ester + NADP+ (R10116, EC 1.1.1.100). Catalysed by 3-oxoacyl-[acyl-carrier protein] reductase: AFERRID_20310, AFERRID_28770.
4) 3-Hydroxyglutaryl-[acp] methyl ester => Enoylglutaryl-[acp] methyl ester. 3-Hydroxyglutaryl-[acp] methyl ester <=> Enoylglutaryl-[acp] methyl ester + H2O (R10117, EC 4.2.1.59). Catalysed by 3-hydroxyacyl-[acyl-carrier-protein] dehydratase: AFERRID_22780.
5) Enoylglutaryl-[acp] methyl ester => Glutaryl-[acp] methyl ester. Enoylglutaryl-[acp] methyl ester + NADPH + H+ <=> Glutaryl-[acp] methyl ester + NADP+ (R10118, EC 1.3.1.10). Catalysed by enoyl-[acyl-carrier protein] reductase I: AFERRID_16510.
6) Glutaryl-[acp] methyl ester => 3-Ketopimeloyl-[acp] methyl ester. Glutaryl-[acp] methyl ester + Malonyl-[acyl-carrier protein] <=> 3-Ketopimeloyl-[acp] methyl ester + CO2 + Acyl-carrier protein (R10119, EC 2.3.1.179, 2.3.1.41). Catalysed by 3-oxoacyl-[acyl-carrier-protein] synthase I: AFERRID_20330; 3-oxoacyl-[acyl-carrier-protein] synthase II: AFERRID_28790.
7) 3-Ketopimeloyl-[acp] methyl ester => 3-Hydroxypimeloyl-[acp] methyl ester. 3-Ketopimeloyl-[acp] methyl ester + NADPH + H+ <=> 3-Hydroxypimeloyl-[acp] methyl ester + NADP+ (R10120, EC 1.1.1.100). Catalysed by 3-oxoacyl-[acyl-carrier protein] reductase: AFERRID_20310, AFERRID_28770.
8) 3-Hydroxypimeloyl-[acp] methyl ester => Enoylpimeloyl-[acp] methyl ester. 3-Hydroxypimeloyl-[acp] methyl ester <=> Enoylpimeloyl-[acp] methyl ester + H2O (R10121, EC 4.2.1.59). Catalysed by 3-hydroxyacyl-[acyl-carrier-protein] dehydratase: AFERRID_22780.
9) Enoylpimeloyl-[acp] methyl ester => Pimeloyl-[acyl-carrier protein] methyl ester. Enoylpimeloyl-[acp] methyl ester + NADPH + H+ <=> Pimeloyl-[acyl-carrier protein] methyl ester + NADP+ (R10122, EC 1.3.1.10). Catalysed by enoyl-[acyl-carrier protein] reductase I: AFERRID_16510.
10) Pimeloyl-[acyl-carrier protein] methyl ester => Pimeloyl-[acyl-carrier protein]. Pimeloyl-[acyl-carrier protein] methyl ester + H2O <=> Pimeloyl-[acyl-carrier protein] + Methanol (R09725, EC 3.1.1.85). Catalysed by pimeloyl-[acyl-carrier protein] methyl ester esterase: AFERRID_11660.

Biotin biosynthesis, pimeloyl-ACP/CoA => biotin (module M00123, partly present)
1) Pimeloyl-[acyl-carrier protein] => 8-Amino-7-oxononanoate. Reaction R10124. No gene is listed for this step.
2) New starting compound: Pimeloyl-CoA => 8-Amino-7-oxononanoate. Reaction R03210. No gene is listed for this step.
3) 8-Amino-7-oxononanoate => 7,8-Diaminononanoate. S-Adenosyl-L-methionine + 8-Amino-7-oxononanoate <=> S-Adenosyl-4-methylthio-2-oxobutanoate + 7,8-Diaminononanoate (R03231, EC 2.6.1.62). Catalysed by adenosylmethionine---8-amino-7-oxononanoate aminotransferase: AFERRID_28900.
4) 7,8-Diaminononanoate => Dethiobiotin. ATP + 7,8-Diaminononanoate + CO2 <=> ADP + Orthophosphate + Dethiobiotin (R03182, EC 6.3.3.3). Catalysed by dethiobiotin synthetase: AFERRID_11640, AFERRID_24630.
5) Dethiobiotin => Biotin. Dethiobiotin + Sulfur donor + 2 S-Adenosyl-L-methionine + 2 e- + 2 H+ <=> Biotin + 2 L-Methionine + 2 5'-Deoxyadenosine (R01078, EC 2.8.1.6). Catalysed by biotin synthase: AFERRID_11490.

Further reactions
8-Amino-7-(carboxyamino)nonanoate => Dethiobiotin. 8-Amino-7-(carboxyamino)nonanoate + ATP <=> Dethiobiotin + ADP + Orthophosphate (R12934, EC 6.3.3.3). Catalysed by dethiobiotin synthetase: AFERRID_11640, AFERRID_24630.
Biotin => Biotinyl-5'-AMP. ATP + Biotin <=> Diphosphate + Biotinyl-5'-AMP (R01074, EC 6.3.4.15). Catalysed by BirA family transcriptional regulator, biotin operon repressor / biotin---[acetyl-CoA-carboxylase] ligase: AFERRID_16890.
Biotinyl-5'-AMP => Holo-[carboxylase]. Biotinyl-5'-AMP + Apo-[carboxylase] <=> AMP + Holo-[carboxylase] (R05145, EC 6.3.4.15). Catalysed by BirA family transcriptional regulator, biotin operon repressor / biotin---[acetyl-CoA-carboxylase] ligase: AFERRID_16890.

Modules complete in this genome
Pimeloyl-ACP biosynthesis, BioC-BioH pathway, malonyl-ACP => pimeloyl-ACP (M00572)
